Polycomb repressive complex - Pyrenophora tritici-repentis
KEGG pathway ptrr03083
Organism: Pyrenophora tritici-repentis (Eukaryotes > Fungi > Ascomycetes > Dothideomycetes)
Genes are placed on KEGG's reference pathway by orthology. The organism may not use every step.
Class: Genetic Information Processing > Chromosome

[Genes]
- PtrM4_014620 (6339552): S-phase kinase-associated protein 1 [K03094]
- PtrM4_081640 (6349044): S-phase kinase-associated protein 1 [K03094]
- PtrM4_011790 (6339910): casein kinase II subunit beta [K03115]
- PtrM4_012130 (6340086): casein kinase II subunit beta [K03115]
- PtrM4_080420 (6348925): (RefSeq) AcuC, Deacetylase [K06067; EC 3.5.1.98]
- PtrM4_025210 (6339018): (RefSeq) Ubiquitin-protein ligase [K06689; EC 2.3.2.23]
- PtrM4_025620 (6338756): (RefSeq) hypothetical protein [K10276; EC 1.14.11.27]
- PtrM4_131450 (6349177): histone-binding protein RBBP4 [K10752]
- PtrM4_089480 (6342535): (RefSeq) SPS1, Serine/threonine protein kinase [K11479; EC 2.7.11.1]
- PtrM4_038810 (6345744): DDB1- and CUL4-associated factor 7 [K11805]
- PtrM4_127500 (6347806): (RefSeq) Ubiquitin carboxyl-terminal hydrolase [K11838; EC 3.4.19.12]
- PtrM4_111630 (6343569): pre-rRNA-processing protein IPI1 [K14827]
- PtrM4_025540 (90954328): COMPASS component SWD3 [K14963]
